A KEGG organism pathway
Organism: Thermobaculum terrenum (Prokaryotes > Bacteria > Chloroflexota > Thermobaculum)
Genes are placed on KEGG's reference pathway by orthology. The organism may not use every step.

[Genes]
* Tter_1008: glycosyl transferase family 4 [K02851; EC 2.7.8.33, 2.7.8.35]

This pathway is O-Antigen repeat unit biosynthesis - Thermobaculum terrenum.
KEGG pathway ttr00542
Class: Metabolism > Glycan biosynthesis and metabolism
